# Phosphotransferase system (PTS) - Burkholderia anthina
KEGG pathway bann02060
Organism: Burkholderia anthina (Prokaryotes > Bacteria > Betaproteobacteria > Burkholderia)
Derived from the reference map by orthology, which does not show that the pathway is active here.
Only part of this genome's gene assignments is listed here.
Class: Environmental Information Processing > Membrane transport

The phosphoenolpyruvate (PEP)-dependent phosphotransferase system (PTS) is a major mechanism used by bacteria for uptake of carbohydrates, particularly hexoses, hexitols, and disaccharides, where the source of energy is from PEP. The PTS consists of two general components, enzyme I (EI) and histidine phosphocarrier protein (HPr), and of membrane-bound sugar specific permeases (enzymes II). Each enzyme II (EII) complex consists of one or two hydrophobic integral membrane domains (domains C and D) and two hydrophilic domains (domains A and B). EII complexes may exist as distinct proteins or as a single multidomain protein. The PTS catalyzes the uptake of carbohydrates and their conversion into their respective phosphoesters during transport. There are four successive phosphoryl transfers in the PTS. Initial autophosphorylation of EI, using PEP as a substrate, is followed by transfer of the phosphoryl group from EI to HPr. EIIA catalyzes the self-phosphoryl transfer from HPr after which the phosphoryl group is transferred to histidine or cysteine residues of EIIB. The sugar is transported through the membrane-bound EIIC and is phosphorylated by the appropriate sugar-specific EIIB.

Interactions and regulation (reference wiring, genes placed by orthology):
* ptsP activates ptsP by phosphorylation.
* D-Mannose is linked to JFN94_14680 [manXa] (relation type not given).
* JFN94_14680 [manXa] is linked to D-Mannose 6-phosphate (relation type not given).

Genes:
* JFN94_14680: PTS fructose transporter subunit IIA [K02793; EC 2.7.1.191]
* ptsP (JFN94_14670): phosphoenolpyruvate-protein phosphotransferase (PTS system enzyme I) [K08483; EC 2.7.3.9]
* ptsP (JFN94_14480): multiphosphoryl transfer protein [K23993; EC 2.7.3.9, 2.7.1.202]
